EMBL GEMs Dictyoglomus thermophilum H 6 12 H 6 12 ATCC 35947: Aromatic Compound degradation
Organism: Dictyoglomus thermophilum H 6 12 H 6 12 ATCC 35947
3 reactions.
The model file names no subsystems; reactions are grouped by the subsystem or pathway that their identifiers have in BiGG, VMH, KEGG or MetaCyc, so a group may be only a fragment of its pathway.

1. 4-hydroxybenzoate--coenzyme A ligase (BCOALIG2), EC 6.2.1.27
   4-Hydroxybenzoate + ATP + CoA -> AMP + Diphosphate + 4 hydroxybenoyl CoA  (cytosol)

2. 4-hydroxybenzoylCoA reducatse (4HBZR)
   6 H+ + 4 hydroxybenoyl CoA + Ferredoxin (reduced form 4:2) -> H2O + Benzoyl-CoA + Ferredoxin (oxidized form 4:2)  (cytosol)

3. Benzoylsuccinyl-CoA thiolase (BSCT)
   CoA + 4 H+ + O-Succinylbenzoyl-CoA <-> Succinyl-CoA + Benzoyl-CoA  (cytosol)